Organism: Chlamydomonas reinhardtii
Source: MapMan bin assignment (PLAZA 5.0)

Genes assigned to this bin (2):
- CHLRE_10g424750v5 (uncharacterized protein)
- CHLRE_17g734548v5 (uncharacterized protein)

MapMan bin: Carbohydrate metabolism > gluconeogenesis > pyruvate orthophosphate dikinase activity > pyruvate orthophosphate dikinase
Identifier: 3.10.2.1
Parent bin: Carbohydrate metabolism > gluconeogenesis > pyruvate orthophosphate dikinase activity
